Ubiquinone biosynthesis in Caldimonas brevitalea

Class: Cofactor biosynthesis. Proteins placed by automatic annotation (unreviewed entries).

Member: 4-hydroxybenzoate polyprenyltransferase (EC 2.5.1.39). Genes: ubiA (AAW51_5416, A0A0G3BRR6)
  all-trans-octaprenyl diphosphate + 4-hydroxybenzoate = 4-hydroxy-3-(all-trans-octaprenyl)benzoate + diphosphate [RHEA:27782]
Member: 2-methoxy-6-polyprenyl-1,4-benzoquinol methylase (EC 2.1.1.201); demethylmenaquinone methyltransferase (EC 2.1.1.163). Genes: ubiE (AAW51_1213, A0A0G3BER0)
  a 2-methoxy-6-(all-trans-polyprenyl)benzene-1,4-diol + S-adenosyl-L-methionine = a 5-methoxy-2-methyl-3-(all-trans-polyprenyl)benzene-1,4-diol + S-adenosyl-L-homocysteine + H(+) [RHEA:28286]
  a 2-demethylmenaquinol + S-adenosyl-L-methionine = a menaquinol + S-adenosyl-L-homocysteine + H(+) [RHEA:42640]
Member: 3-demethylubiquinol 3-O-methyltransferase (EC 2.1.1.64); 2-polyprenyl-6-hydroxyphenol methylase (EC 2.1.1.222). Genes: ubiG (AAW51_3724, A0A0G3BV52)
  a 3-demethylubiquinol + S-adenosyl-L-methionine = a ubiquinol + S-adenosyl-L-homocysteine + H(+) [RHEA:44380]
  a 3-(all-trans-polyprenyl)benzene-1,2-diol + S-adenosyl-L-methionine = a 2-methoxy-6-(all-trans-polyprenyl)phenol + S-adenosyl-L-homocysteine + H(+) [RHEA:31411]
Member: 3-demethoxyubiquinol 3-hydroxylase (EC 1.14.99.60). Genes: coq7 (AAW51_4780, A0A0G3BVS5)
  a 5-methoxy-2-methyl-3-(all-trans-polyprenyl)benzene-1,4-diol + AH2 + O2 = a 3-demethylubiquinol + A + H2O [RHEA:50908]
Other members. Genes: ubiB (AAW51_1246, A0A0G3BF56), ubiH (AAW51_0324, A0A0G3BKE0), ubiU (AAW51_4376, A0A0G3BNU2), ubiV (AAW51_4375, A0A0G3BUM2), ubiT (AAW51_4374, A0A0G3BX01)
